Organism: Galdieria sulphuraria
Source: MapMan bin assignment (Mercator4 X4, Ensembl Plants 39)

DRP1-type dynamin (1):
Gasu_23230

MapMan bin: Vesicle trafficking > clathrin coated vesicle (CCV) machinery > CCV plasma membrane detachment
Identifier: 22.1.7
Parent bin: Vesicle trafficking > clathrin coated vesicle (CCV) machinery
Child terms with annotated genes: Vesicle trafficking > clathrin coated vesicle (CCV) machinery > CCV plasma membrane detachment > DRP1-type dynamin (1)
